Pathway: One carbon pool by folate - Selenomonas sputigena
KEGG pathway ssg00670
Organism: Selenomonas sputigena (Prokaryotes > Bacteria > other Bacillota > Selenomonas)
Projected from a reference pathway through KEGG orthologs, so not all of it need apply to this organism.
Class: Metabolism > Metabolism of cofactors and vitamins

[C1-unit interconversion, prokaryotes (module M00140, complete in this genome)]
Step 1: Tetrahydrofolate <=> 5,10-Methylenetetrahydrofolate. 5,10-Methylenetetrahydrofolate + Glycine + H2O <=> Tetrahydrofolate + L-Serine (R00945, EC 2.1.2.1). Catalysed by glycine hydroxymethyltransferase: Selsp_0027, Selsp_1925.
Step 2: 5,10-Methylenetetrahydrofolate <=> 5,10-Methenyltetrahydrofolate. 5,10-Methylenetetrahydrofolate + NADP+ <=> 5,10-Methenyltetrahydrofolate + NADPH (R01220, EC 1.5.1.5). Catalysed by methylenetetrahydrofolate dehydrogenase (NADP+) / methenyltetrahydrofolate cyclohydrolase: Selsp_0835.
Step 3: 5,10-Methenyltetrahydrofolate <=> 10-Formyltetrahydrofolate. 5,10-Methenyltetrahydrofolate + H2O <=> 10-Formyltetrahydrofolate + H+ (R01655, EC 3.5.4.9). Catalysed by methylenetetrahydrofolate dehydrogenase (NADP+) / methenyltetrahydrofolate cyclohydrolase: Selsp_0835.
Step 4: 10-Formyltetrahydrofolate <=> Tetrahydrofolate. Tetrahydrofolate + Formate + ATP <=> ADP + Orthophosphate + 10-Formyltetrahydrofolate (R00943, EC 6.3.4.3). Catalysed by formate--tetrahydrofolate ligase: Selsp_0836.

[Methionine degradation (module M00035, partly present)]
Step 1: L-Methionine => S-Adenosyl-L-methionine. Orthophosphate + Diphosphate + S-Adenosyl-L-methionine <=> ATP + L-Methionine + H2O (R00177, EC 2.5.1.6). Catalysed by S-adenosylmethionine synthetase: Selsp_1619.
Step 2: S-Adenosyl-L-methionine => S-Adenosyl-L-homocysteine. Reaction R04858. No gene is listed for this step.
Step 3: S-Adenosyl-L-homocysteine => L-Homocysteine. S-Adenosyl-L-homocysteine + H2O <=> Adenosine + L-Homocysteine (R00192, EC 3.13.2.1). Catalysed by adenosylhomocysteinase: Selsp_1164.
Step 4: L-Serine + L-Homocysteine => L-Cystathionine. Reaction R01290. No gene is listed for this step.

[Further reactions]
* 5-Methyltetrahydrofolate <=> Tetrahydrofolate. 5-Methyltetrahydrofolate + L-Homocysteine <=> Tetrahydrofolate + L-Methionine (R00946, EC 2.1.1.13). Catalysed by 5-methyltetrahydrofolate--homocysteine methyltransferase: Selsp_2287.
* 5,10-Methylenetetrahydrofolate <=> Tetrahydrofolate. 5,10-Methylenetetrahydrofolate + dUMP + NADPH + H+ <=> Tetrahydrofolate + dTMP + NADP+ (R06613, EC 2.1.1.148). Catalysed by thymidylate synthase (FAD): Selsp_0785.
* Folinic acid => 5,10-Methenyltetrahydrofolate. ATP + Folinic acid + H+ <=> ADP + Orthophosphate + 5,10-Methenyltetrahydrofolate (R02301, EC 6.3.3.2). Catalysed by 5-formyltetrahydrofolate cyclo-ligase: Selsp_0756.
* 5,10-Methenyltetrahydrofolate => Tetrahydrofolate. 5'-Phosphoribosylglycinamide + 5,10-Methenyltetrahydrofolate + H2O <=> 5'-Phosphoribosyl-N-formylglycinamide + Tetrahydrofolate (R04326, EC 2.1.2.2). Catalysed by phosphoribosylglycinamide formyltransferase 1: Selsp_1017.
* 10-Formyltetrahydrofolate <=> Tetrahydrofolate. 10-Formyltetrahydrofolate + 5'-Phosphoribosylglycinamide <=> Tetrahydrofolate + 5'-Phosphoribosyl-N-formylglycinamide (R04325, EC 2.1.2.2). Catalysed by phosphoribosylglycinamide formyltransferase 1: Selsp_1017.
* 10-Formyltetrahydrofolate <=> Tetrahydrofolate. 10-Formyltetrahydrofolate + 1-(5'-Phosphoribosyl)-5-amino-4-imidazolecarboxamide <=> Tetrahydrofolate + 1-(5'-Phosphoribosyl)-5-formamido-4-imidazolecarboxamide (R04560, EC 2.1.2.3). Catalysed by phosphoribosylaminoimidazolecarboxamide formyltransferase / IMP cyclohydrolase: Selsp_2289.

[Compounds on the reference map, across all species]
ATP; S-Adenosyl-L-methionine; S-Adenosyl-L-homocysteine; Glycine; L-Serine; L-Methionine; L-Cysteine; Tetrahydrofolate; Choline; 5,10-Methylenetetrahydrofolate; L-Homocysteine; Adenosine; Sarcosine; 10-Formyltetrahydrofolate; dTMP; dUMP; Dihydrofolate; 5-Methyltetrahydrofolate; 5,10-Methenyltetrahydrofolate; Folate; Betaine aldehyde; 5-Formiminotetrahydrofolate; Betaine; N,N-Dimethylglycine; L-Cystathionine; Folinic acid

[Modules complete in this genome]
* C1-unit interconversion, prokaryotes (M00140)

[Related pathways]
* Glycine, serine and threonine metabolism; Cysteine and methionine metabolism; Folate biosynthesis
